MapMan bin: Carbohydrate metabolism > starch metabolism > biosynthesis > starch synthase activities > starch synthase (SS5)
Species: Glycine max
Database: MapMan bin assignment (MapMan store resource 533)
Identifier: 3.2.2.4.5
Parent bin: Carbohydrate metabolism > starch metabolism > biosynthesis > starch synthase activities

Genes assigned to this bin (1):
- LOC100776823 (probable starch synthase 4, chloroplastic/amyloplastic)
